DTDP-L-rhamnose biosynthesis in Lactobacillus acetotolerans

Class: Carbohydrate biosynthesis. Proteins placed by automatic annotation (unreviewed entries).

Member: dTDP-4-dehydrorhamnose 3,5-epimerase (EC 5.1.3.13). Genes: LBAT_0042 (A0A0D6A125)
  dTDP-4-dehydro-6-deoxy-alpha-D-glucose = dTDP-4-dehydro-beta-L-rhamnose [RHEA:16969]
Other members. Genes: LBAT_0043 (A0A0D6A0T5)
